Two-component system - Thermocrinis albus
KEGG pathway tal02020
Organism: Thermocrinis albus (Prokaryotes > Bacteria > Aquificota > Thermocrinis)
Genes are placed on KEGG's reference pathway by orthology. The organism may not use every step.
Class: Environmental Information Processing > Signal transduction

Interactions and regulation (reference wiring, genes placed by orthology):
Orthophosphate is linked to Thal_0287 [phoR] (relation type not given).
Thal_0287 [phoR] activates Thal_1304 [phoB] by phosphorylation.
Nitrogen is linked to Thal_0585 [ntrY] (relation type not given).
Thal_0585 [ntrY] activates Thal_0868 [ntrX] by phosphorylation.
Thal_0868 [ntrX] induces expression of Thal_0396 [nifA]/Thal_0423 [nifA].
Thal_0999 [rpoN] induces expression of Thal_0041 [pilA]/Thal_0042 [pilA].
Hydrogen is linked to the complex of Thal_1409 [hupU]/Thal_1413 [hupU] + Thal_1408 [hupV] (relation type not given).
The complex of Thal_0512 [cheA] + Thal_0509 [mcp] + Thal_0513 [cheW] activates Thal_0508 [cheY] and Thal_0511 [cheV] by phosphorylation.
Thal_0144 [flgM] inhibits Thal_1148 [fliA].

Genes:
Thal_0287: histidine kinase [K07636; EC 2.7.13.3]
Thal_1304: two component transcriptional regulator, winged helix family [K07657]
Thal_0207: phosphate ABC transporter, periplasmic phosphate-binding protein [K02040]
Thal_1499: protease Do [K04771; EC 3.4.21.107]
Thal_1442: flagellin domain protein [K02406]
Thal_1148: RNA polymerase, sigma 28 subunit, FliA/WhiG [K02405]
Thal_0934: MotA/TolQ/ExbB proton channel [K02556]
Thal_1478: cytochrome oxidase assembly [K02259; EC 1.17.99.9]
Thal_0177: chromosomal replication initiator protein DnaA [K02313]
Thal_1311: nitrogen regulatory protein P-II [K04751]
Thal_1324: nitrogen regulatory protein P-II [K04751]
Thal_1312: glutamine synthetase, type I [K01915; EC 6.3.1.2]
Thal_0585: integral membrane sensor signal transduction histidine kinase [K13598; EC 2.7.13.3]
Thal_0868: putative two component, sigma54 specific, transcriptional regulator, Fis family [K13599]
Thal_0396: transcriptional regulator, NifA subfamily, Fis Family [K02584]
Thal_0423: transcriptional regulator, NifA subfamily, Fis Family [K02584]
Thal_0999: RNA polymerase, sigma 54 subunit, RpoN [K03092]
Thal_0041: hypothetical protein [K02650]
Thal_0042: fimbrial protein [K02650]
Thal_1409: NADH ubiquinone oxidoreductase 20 kDa subunit [K23548; EC 1.12.99.6]
Thal_1413: NADH ubiquinone oxidoreductase 20 kDa subunit [K23548; EC 1.12.99.6]
Thal_1408: Cytochrome-c3 hydrogenase [K23549; EC 1.12.99.6]
Thal_1109: hydrogenase (NiFe) small subunit HydA [K06282; EC 1.12.99.6]
Thal_1419: hydrogenase (NiFe) small subunit HydA [K06282; EC 1.12.99.6]
Thal_1108: nickel-dependent hydrogenase large subunit [K06281; EC 1.12.99.6]
Thal_1416: nickel-dependent hydrogenase large subunit [K06281; EC 1.12.99.6]
Thal_1107: Ni/Fe-hydrogenase, b-type cytochrome subunit [K03620]
Thal_0509: methyl-accepting chemotaxis sensory transducer [K03406]
Thal_0513: CheW protein [K03408]
Thal_0512: CheA signal transduction histidine kinase [K03407; EC 2.7.13.3]
Thal_0508: response regulator receiver protein [K03413]
Thal_0511: response regulator receiver modulated CheW protein [K03415]
Thal_0368: ubiquinol-cytochrome c reductase, iron-sulfur subunit [K00411; EC 7.1.1.8]
Thal_0369: Cytochrome b/b6 domain protein [K00412]
Thal_0370: Cytochrome c1-like protein [K00413]
Thal_1075: cytochrome c class I [K08738]
Thal_1331: cytochrome c class I [K08738]
Thal_0102: outer membrane efflux protein [K12340]
Thal_0104: outer membrane efflux protein [K12340]
Thal_0801: outer membrane efflux protein [K12340]
Thal_0144: hypothetical protein [K02398]
